Hydrogen sulfide biosynthesis in Fusarium oligoseptatum

Class: Sulfur metabolism. Proteins placed by automatic annotation (unreviewed entries).

Sub-pathway: sulfite from sulfate
Step 1 of 3: sulfate adenylyltransferase (EC 2.7.7.4); adenylyl-sulfate kinase (EC 2.7.1.25). Genes: MET3 (CEP52_016780, A0A428S0A2)
  sulfate + ATP + H(+) = adenosine 5'-phosphosulfate + diphosphate [RHEA:18133]
  adenosine 5'-phosphosulfate + ATP = 3'-phosphoadenylyl sulfate + ADP + H(+) [RHEA:24152]
Step 2 of 3: adenylyl-sulfate kinase (EC 2.7.1.25). Genes: CEP52_003126 (A0A428UAH0)
  adenosine 5'-phosphosulfate + ATP = 3'-phosphoadenylyl sulfate + ADP + H(+) [RHEA:24152]
